A KEGG organism pathway
Organism: Dialister pneumosintes (Prokaryotes > Bacteria > other Bacillota > Dialister)
Derived from the reference map by orthology, which does not show that the pathway is active here.

Reaction sequence 1
1. GTP => Formamidopyrimidine nucleoside triphosphate. GTP + H2O <=> Formamidopyrimidine nucleoside triphosphate (R00428, EC 3.5.4.16). Catalysed by GTP cyclohydrolase IA: BCB69_05795.
2. Formamidopyrimidine nucleoside triphosphate => 2,5-Diaminopyrimidine nucleoside triphosphate. Formamidopyrimidine nucleoside triphosphate + H2O <=> 2,5-Diaminopyrimidine nucleoside triphosphate + Formate (R05046, EC 3.5.4.16). Catalysed by GTP cyclohydrolase IA: BCB69_05795.
3. 2,5-Diaminopyrimidine nucleoside triphosphate <=> 2,5-Diamino-6-(5'-triphosphoryl-3',4'-trihydroxy-2'-oxopentyl)-amino-4-oxopyrimidine (R05048, EC 3.5.4.16). Catalysed by GTP cyclohydrolase IA: BCB69_05795.
4. 2,5-Diamino-6-(5'-triphosphoryl-3',4'-trihydroxy-2'-oxopentyl)-amino-4-oxopyrimidine => 7,8-Dihydroneopterin 3'-triphosphate. 7,8-Dihydroneopterin 3'-triphosphate + H2O <=> 2,5-Diamino-6-(5'-triphosphoryl-3',4'-trihydroxy-2'-oxopentyl)-amino-4-oxopyrimidine (R04639, EC 3.5.4.16). Catalysed by GTP cyclohydrolase IA: BCB69_05795.
5. 7,8-Dihydroneopterin 3'-triphosphate => 6-Carboxy-5,6,7,8-tetrahydropterin. 7,8-Dihydroneopterin 3'-triphosphate + H2O <=> 6-Carboxy-5,6,7,8-tetrahydropterin + Acetaldehyde + Triphosphate (R09959, EC 4.1.2.50). Catalysed by 6-pyruvoyltetrahydropterin/6-carboxytetrahydropterin synthase: BCB69_05785.
6. 6-Carboxy-5,6,7,8-tetrahydropterin => 7-Carboxy-7-carbaguanine. 6-Carboxy-5,6,7,8-tetrahydropterin <=> 7-Carboxy-7-carbaguanine + Ammonia (R10002, EC 4.3.99.3). Catalysed by 7-carboxy-7-deazaguanine synthase: BCB69_05790.
7. 7-Carboxy-7-carbaguanine => 7-Cyano-7-carbaguanine. 2 ATP + Ammonia + 7-Carboxy-7-carbaguanine <=> 2 AMP + 2 Diphosphate + 7-Cyano-7-carbaguanine (R09978, EC 6.3.4.20). Catalysed by 7-cyano-7-deazaguanine synthase: BCB69_05780.
8. 7-Cyano-7-carbaguanine => 7-Aminomethyl-7-carbaguanine. 7-Aminomethyl-7-carbaguanine + 2 NADP+ <=> 7-Cyano-7-carbaguanine + 2 NADPH + 2 H+ (R07605, EC 1.7.1.13). Catalysed by 7-cyano-7-deazaguanine reductase: BCB69_05800.

Reaction sequence 2 (genes listed for only part of it)
1. GTP => Formamidopyrimidine nucleoside triphosphate. Reaction R00428 (BCB69_05795), as in step 1 of reaction sequence 1.
2. Formamidopyrimidine nucleoside triphosphate => 2,5-Diaminopyrimidine nucleoside triphosphate. Reaction R05046 (BCB69_05795), as in step 2 of reaction sequence 1.
3. 2,5-Diaminopyrimidine nucleoside triphosphate => 2,5-Diamino-6-(5'-triphosphoryl-3',4'-trihydroxy-2'-oxopentyl)-amino-4-oxopyrimidine. Reaction R05048 (BCB69_05795), as in step 3 of reaction sequence 1.
4. 2,5-Diamino-6-(5'-triphosphoryl-3',4'-trihydroxy-2'-oxopentyl)-amino-4-oxopyrimidine => 7,8-Dihydroneopterin 3'-triphosphate. Reaction R04639 (BCB69_05795), as in step 4 of reaction sequence 1.
5. 7,8-Dihydroneopterin 3'-triphosphate => Dihydroneopterin phosphate. Reaction R04638. No gene is listed for this step.
6. Dihydroneopterin phosphate => 7,8-Dihydroneopterin. Reaction R04621. No gene is listed for this step.
7. 7,8-Dihydroneopterin => 6-(Hydroxymethyl)-7,8-dihydropterin. 7,8-Dihydroneopterin <=> Glycolaldehyde + 6-(Hydroxymethyl)-7,8-dihydropterin (R03504, EC 4.1.2.25). Catalysed by 7,8-dihydroneopterin aldolase/epimerase/oxygenase: BCB69_02310; dihydroneopterin aldolase / 2-amino-4-hydroxy-6-hydroxymethyldihydropteridine diphosphokinase: BCB69_02315.
8. 6-(Hydroxymethyl)-7,8-dihydropterin => 6-Hydroxymethyl-7,8-dihydropterin diphosphate. ATP + 6-(Hydroxymethyl)-7,8-dihydropterin <=> AMP + 6-Hydroxymethyl-7,8-dihydropterin diphosphate (R03503, EC 2.7.6.3). Catalysed by dihydroneopterin aldolase / 2-amino-4-hydroxy-6-hydroxymethyldihydropteridine diphosphokinase: BCB69_02315.
9. From the product of step 7: 6-(Hydroxymethyl)-7,8-dihydropterin => Dihydropteroate. 6-(Hydroxymethyl)-7,8-dihydropterin + 4-Aminobenzoate <=> Dihydropteroate + H2O (R03066, EC 2.5.1.15). Catalysed by dihydropteroate synthase: BCB69_02305.
10. From the product of step 8: 6-Hydroxymethyl-7,8-dihydropterin diphosphate => Dihydropteroate. 6-Hydroxymethyl-7,8-dihydropterin diphosphate + 4-Aminobenzoate <=> Diphosphate + Dihydropteroate (R03067, EC 2.5.1.15). Catalysed by dihydropteroate synthase: BCB69_02305.
11. Dihydropteroate => Dihydrofolate. ATP + Dihydropteroate + L-Glutamate <=> ADP + Orthophosphate + Dihydrofolate (R02237, EC 6.3.2.12, 6.3.2.17). Catalysed by dihydrofolate synthase / folylpolyglutamate synthase: BCB69_02135.
12. Dihydrofolate <=> Tetrahydrofolate. Tetrahydrofolate + NAD+ <=> Dihydrofolate + NADH + H+ (R00936, EC 1.5.1.3). Catalysed by dihydrofolate reductase: BCB69_04870. Alternatively: Tetrahydrofolate + NADP+ <=> Dihydrofolate + NADPH + H+ (R00939, EC 1.5.1.3). Catalysed by dihydrofolate reductase: BCB69_04870.

Further reactions
  GTP => 2,5-Diamino-6-(5-phospho-D-ribosylamino)pyrimidin-4(3H)-one. GTP + 4 H2O <=> Formate + 2,5-Diamino-6-(5-phospho-D-ribosylamino)pyrimidin-4(3H)-one + 2 Orthophosphate (R00425, EC 3.5.4.25). Catalysed by 3,4-dihydroxy 2-butanone 4-phosphate synthase / GTP cyclohydrolase II: BCB69_02285.
  7,8-Dihydroneopterin 3'-triphosphate => 6-Pyruvoyltetrahydropterin. 7,8-Dihydroneopterin 3'-triphosphate <=> 6-Pyruvoyltetrahydropterin + Triphosphate (R04286, EC 4.2.3.12). Catalysed by 6-pyruvoyltetrahydropterin/6-carboxytetrahydropterin synthase: BCB69_05785.
  7,8-Dihydroneopterin => 7,8-Dihydroxanthopterin. 7,8-Dihydroneopterin + Oxygen <=> 7,8-Dihydroxanthopterin + Formate + Glycolaldehyde (R11037, EC 1.13.11.81). Catalysed by 7,8-dihydroneopterin aldolase/epimerase/oxygenase: BCB69_02310.
  7,8-Dihydroneopterin <=> 7,8-Dihydromonapterin (R11073, EC 5.1.99.8). Catalysed by 7,8-dihydroneopterin aldolase/epimerase/oxygenase: BCB69_02310.
  Dihydrofolate <=> Folate. Dihydrofolate + NAD+ <=> Folate + NADH + H+ (R02235, EC 1.5.1.3). Catalysed by dihydrofolate reductase: BCB69_04870.
  Folate => Tetrahydrofolate. Tetrahydrofolate + 2 NAD+ <=> Folate + 2 NADH + 2 H+ (R00937, EC 1.5.1.3). Catalysed by dihydrofolate reductase: BCB69_04870.
  Tetrahydrofolate <=> THF-L-glutamate. ATP + Tetrahydrofolate + L-Glutamate <=> ADP + Orthophosphate + THF-L-glutamate (R00942, EC 6.3.2.17). Catalysed by dihydrofolate synthase / folylpolyglutamate synthase: BCB69_02135.
  Folate => Tetrahydrofolate. Tetrahydrofolate + 2 NADP+ <=> Folate + 2 NADPH + 2 H+ (R00940, EC 1.5.1.3). Catalysed by dihydrofolate reductase: BCB69_04870.
  Dihydrofolate <=> Folate. Dihydrofolate + NADP+ <=> Folate + NADPH + H+ (R02236, EC 1.5.1.3). Catalysed by dihydrofolate reductase: BCB69_04870.
  7,8-Dihydrobiopterin => Tetrahydrobiopterin. Tetrahydrobiopterin + NADP+ <=> 7,8-Dihydrobiopterin + NADPH + H+ (R11765, EC 1.5.1.3). Catalysed by dihydrofolate reductase: BCB69_04870.
  THF-polyglutamate <=> THF-polyglutamate. ATP + THF-polyglutamate(n) + L-Glutamate <=> ADP + Orthophosphate + THF-polyglutamate(n+1) (R04241, EC 6.3.2.17). Catalysed by dihydrofolate synthase / folylpolyglutamate synthase: BCB69_02135.

Name of this pathway: Folate biosynthesis - Dialister pneumosintes
KEGG pathway dpn00790
Class: Metabolism > Metabolism of cofactors and vitamins

Modules complete in this genome
  PreQ1 biosynthesis, GTP => 7-Aminomethyl-7-deazaguanine (M00988)
